DUMP biosynthesis in Ramlibacter henchirensis

Class: Pyrimidine metabolism. Proteins placed by automatic annotation (unreviewed entries).

Sub-pathway: dUMP from dCTP (dUTP route)
Step 1 of 2: dCTP deaminase (EC 3.5.4.13). Genes: dcd (EZ313_12380, A0A4Z0CAC0)
  dCTP + H2O + H(+) = dUTP + NH4(+) [RHEA:22680]
Step 2 of 2: dUTP diphosphatase (EC 3.6.1.23). Genes: dut (EZ313_03685, A0A4Z0C6Q1)
  dUTP + H2O = dUMP + diphosphate + H(+) [RHEA:10248]
